Organism: Ricinus communis
Source: CastorbeanCyc enzyme list, placed on PMN pathways by enzyme name (computationally predicted pathway/genome database)

Steps:
1. phytate + H2O => D-myo-inositol (1,2,3,5,6) pentakisphosphate + phosphate (EC 3.1.3.26)
   enzyme: myo-inositol-hexakisphosphate 4-phosphohydrolase, encoded by 29904.T000047, 29904.T000049, 53660.T000001, 30204.T000015, 39451.T000001
2. D-myo-inositol (1,2,3,5,6) pentakisphosphate + H2O => D-myo-inositol (1,2,3,6) tetrakisphosphate + phosphate
   no enzyme is linked to this step in the database
3. D-myo-inositol (1,2,3,6) tetrakisphosphate + H2O => D-myo-inositol (1,2,3) trisphosphate + phosphate
   no enzyme is linked to this step in the database
4. D-myo-inositol (1,2,3) trisphosphate + H2O => D-myo-inositol (1,2) bisphosphate + phosphate (EC 3.1.3.62)
   no enzyme is linked to this step in the database
5. D-myo-inositol (1,2,3,6) tetrakisphosphate + H2O => D-myo-inositol (1,2,6) trisphosphate + phosphate
   no enzyme is linked to this step in the database
   follows step 2
6. phytate + H2O => D-myo-inositol (1,2,4,5,6)-pentakisphosphate + phosphate (EC 3.1.3.8)
   enzyme: 3-phytase, encoded by 53660.T000001, 29729.T000009
7. D-myo-inositol (1,2,4,5,6)-pentakisphosphate + H2O => D-myo-inositol (1,2,5,6) tetrakisphosphate + phosphate
   no enzyme is linked to this step in the database
8. D-myo-inositol (1,2,3,5,6) pentakisphosphate + H2O => D-myo-inositol (1,2,5,6) tetrakisphosphate + phosphate
   no enzyme is linked to this step in the database
   follows step 1
9. D-myo-inositol (1,2,5,6) tetrakisphosphate + H2O => D-myo-inositol (1,2,6) trisphosphate + phosphate
   no enzyme is linked to this step in the database
   follows step 7
10. D-myo-inositol (1,2,6) trisphosphate + H2O => D-myo-inositol (1,2) bisphosphate + phosphate
   no enzyme is linked to this step in the database
   follows step 5
11. D-myo-inositol (1,2) bisphosphate + H2O => 1D-myo-inositol 1-monophosphate + phosphate (EC 3.1.3)
   no enzyme is linked to this step in the database
   follows step 4
12. H2O + 1D-myo-inositol 1-monophosphate => myo-inositol + phosphate (EC 3.1.3.25)
   no enzyme is linked to this step in the database
13. D-myo-inositol (1,2) bisphosphate + H2O => 1D-myo-inositol 2-monophosphate + phosphate (EC 3.1.3.62)
   no enzyme is linked to this step in the database
   follows step 4, 10
14. 1D-myo-inositol 2-monophosphate + H2O => myo-inositol + phosphate (EC 3.1.3.25)
   no enzyme is linked to this step in the database

Genes (6): 29904.T000047, 29904.T000049, 53660.T000001, 30204.T000015, 39451.T000001, 29729.T000009

The pathway described above is: phytate degradation I

Identifier: PWY-4702
Pathway class: Phytate Degradation
Evidence in the reference record: experimental
References: PMID 10879469, 12405789

Summary (from the reference record of this pathway):
General Information: Phytate (phytic acid) is the most abundant myo-inositol phosphate (hexakisphosphate) in plant cells. Phytate serves as a storage form of myo-inositol, phosphate and mineral nutrients for utilization during seed germination and seedling growth. It is deposited within single-membrane storage organelles referred to as protein bodies and is usually present as mixed complexes with minerals (K+, Mg2+, Ca2+, Fe2+, Zn2+) known as phytin [PMID 11590064, 8744268]. Up to 80% of the total seed phosphorus is stored in phytin [PMID 15700415]. Although phytate is found in large quantities in seeds, it is also present in other plant tissues and organs such as pollen, roots, tuber and turions (for review see [PMID 14568069]). The potential of phytate to form very stable complexes with mineral and proteins confers upon this molecule its notorious antinutritional properties. Humans and monogastric animals lack the hydrolytic phytases in their digestive tract. Therefore, the high concentrations of phytate in food grains and its ability to chelate mineral cations compromise mineral absorption. Undigested phytate in animal waste also contributes to eutrophication and environmental phosphorus pollution [PMID 11590064, 11906835]. The degradation of phytate is achieved by a group of enzymes called phytases which have been mostly studied in microorganisms and plants. Phytases belong to a special class of phosphomonoesterases and are capable of initiating the stepwise release of phosphate from phytate. Phytases are used to reduce the level of phosphate pollution in areas of intensive animal production. Addition of adequate amounts of microbial phytases in animal feed improves the utilization of phosphate from phytate, allowing for a reduction in inorganic phosphate supplementation in the diets for simple-stomached animals. As a result, the fecal phosphate excretion of these animals may be reduced by up to 50%. Finally, phytases can improve the nutritional value of plant-based foods (especially grains) by increasing the availability of the minerals chelated in phytin. This Pathway in Plants: The degradation of phytate into myo-inositol phosphate intermediates and, finally, myo-inositol, is performed by phytases which catalyze the removal of all the phosphate residues of the phytate molecule in a sequential order. Each myo-inositol intermediate is released from the enzyme and may become a substrate for further hydrolysis [PMID 12405789]. To date two main types of phytases have been described: 3-phytases (myo-inositol hexakisphosphate 3-phosphorylase, EC 3.1.3.8) and 4-phytases (myo-inositol hexakisphosphate 6-phosphorylase, EC 3.1.3.26), which lead to the production of Ins(1,2,4,5,6)P5 and Ins(1,2,3,5,6)P5, respectively, from phytate. The main phytate degradation route elucidated in legumes, cereals, Saccharomyces cerevisiae and Pseudomonas, then, goes from the conversion of either of these two compounds to Ins(1,2,5,6)P4, Ins(1,2,6)P3 and Ins(1,2)P2 [PMID 12405789]. A minor route proceeds through the dephosphorylation of Ins(1,2,3,5,6)P5 to Ins(1,2,3,6)P4. This minor branch results from lesser activities from the same enzymes involved in the catalysis of the reaction of the main branch, rather than that of the activity of a different set of enzymes [PMID 12405789, 10879469]. Note on Inositol Phosphates: Inositol phosphates containing the (1,2,3)-trisphosphate cluster are iron-binding antioxidants [PMID 9034232], and Ins(1,2,3,6)P4 has a structure that is moderately effective in opening calcium channels [PMID 9160166, 8141257]. In addition, Ins(1,2,6)P3 has anti-inflammatory and antisecretory properties.
